Class I MHC mediated antigen processing & presentation

Organism: Rattus norvegicus
Source: Reactome R-RNO-983169; GO: antigen processing and presentation of peptide antigen via MHC class I (GO:0002474)

Inferred computationally, by protein orthology, from the curated human pathway; names of forms and residue numbers follow that pathway's proteins.

Parent pathway: Adaptive Immune System
Child pathways:
- Antigen Presentation: Folding, assembly and peptide loading of class I MHC
- Antigen processing: Ub, ATP-independent proteasomal degradation
- Antigen processing-Cross presentation
- Antigen processing: Ubiquitination & Proteasome degradation

PMID: 17145306, 18926908, 17055423, 8717519, 18641646, 12495737, 18243674

Genes (sub-pathways included) (330): A0A0G2K1E1, A0A0G2K4S5, A0A8I5ZNE7, A0A8I5ZTS2, A0A8I5ZZN6, A0A8I6A9T1, A0A8I6AAL1, A0A8I6ADU9, A0A8I6AK64, A0A8I6AQL1, A0A8I6ASE5, A0A8I6AT35, A0A8J8XB15, A0A8J8XQ64, A0A8J8Y6P7, A0A8J8YPS9, AABR07044308.1, Adrm1, Anapc1, Anapc13, Anapc2, Anapc4, Anapc5, Anapc7, Arel1, Arih2, Asb1, Asb12, Asb13, Asb14, Asb15, Asb16, Asb17, Asb18, Asb4, Asb5, Asb6, Asb7, Asb9, Atg7, B0BMX8, B2GUZ0, B2m, B3DM89, B5DEP3, B5DF17, Blmh, Btbd1, Btbd6, Btrc, Calr, Canx, Cblb, Cbll1, Ccnf, Cd207, Cd36, Cdc16, Cdc20, Cdc23, Cdc26, Cdc27, Cdc34, Chmp2a, Cul1, Cul2, Cul3, Cul5, Cul7, Cyba, Cybb, D3ZRG6, D4A4T0, Dcaf1, Det1, Dtx3l, Dzip3, Elob, Eloc, Erap1, F1LQF2, Fbxl15, Fbxl16, Fbxl19, Fbxl21, Fbxl3, Fbxl4, Fbxl5, Fbxl7, Fbxo10, Fbxo11, Fbxo15, Fbxo17, Fbxo2, Fbxo21, Fbxo22, Fbxo27, Fbxo30, Fbxo31, Fbxo32, Fbxo4, Fbxo40, Fbxo41, Fbxo44, Fbxo6, Fbxo7, Fbxo9, Fbxw11, Fbxw17, Fbxw2, Fbxw4, Fbxw5, Fbxw7, Fbxw8, Fbxw9, Fcgr1a, Fzr1, Gan, Glmn, H2-m10.6l, Hace1, Hectd2, Hectd3, Hecw2, Herc1, Herc2, Herc3, Herc4, Herc6, Hspa5, Huwe1, Itch, Itgav, Kbtbd7, Kbtbd8, Kctd6, Kctd7, Keap1, Klhl11, Klhl13, Klhl2, Klhl20, Klhl21, Klhl22, Klhl25, Klhl3, Klhl41, Klhl5, Lmo7, Lnpep, Lnx1, Lonrf1, Lrr1, Lrrc41, Lrsam1, Ltn1, Mex3c, Mgrn1, Mib2, Mkrn1, Mrc1, Mrc2, Mylip, Ncf1, Ncf2, Ncf4, Nedd4, Npepps, Pdia3, Pja1, Pja2, Prkn, Psma1, Psma2, Psma3, Psma4, Psma5, Psma6, Psma7, Psmb1, Psmb10, Psmb2, Psmb3, Psmb4, Psmb5, Psmb6, Psmb6l1, Psmb7, Psmb8, Psmb9, Psmc1, Psmc2, Psmc3, Psmc4, Psmc5, Psmd1, Psmd11, Psmd12, Psmd13, Psmd2, Psmd6, Psmd7, Psmd8, Psme1, Psme2, Q3ZAU6, Q4V8E2, Q5XIE4, Q6MFZ3, Q6MFZ4, RT1-A2, RT1-M1-5, RT1-M2, RT1-M5, RT1-M6-2, RT1-N3, Rbbp6, Rbck1, Rbx1, Rlim, Rnf111, Rnf114, Rnf115, Rnf123, Rnf126, Rnf130, Rnf138, Rnf144b, Rnf182, Rnf19a, Rnf19b, Rnf213, Rnf217, Rnf220, Rnf25, Rnf34, Rnf4, Rnf41, Rps27a, Sar1b, Sec13, Sec23a, Sec24a, Sec24b, Sec24c, Sec24d, Sec31a, Sh3rf1, Siah1, Siah2, Skp1, Smurf1, Smurf2, Snap23, Socs1, Socs3, Spsb2, Spsb4, Tap1, Tap2, Tapbp, Thop1, Tpp2, Traip, Trim11, Trim21, Trim32, Trim36, Trim37, Trim39, Trim41, Trim50, Trim63, Trim69, Trim71, Trim9, Trip12, Uba1, Uba3, Uba5, Uba52, Uba6, Uba7, Ubac1, Ubb, Ubc, Ube2a, Ube2b, Ube2c, Ube2d1, Ube2d2, Ube2d3, Ube2e1, Ube2e2, Ube2e3, Ube2f, Ube2g1, Ube2g2, Ube2j1, Ube2j2, Ube2k, Ube2l3, Ube2l6, Ube2n, Ube2o, Ube2q1, Ube2r2, Ube2s, Ube2u, Ube2v2, Ube2w, Ube2wl1, Ube2z, Ube3a, Ube3b, Ube3c, Ube3d, Ube4a, Ubox5, Ubr2, Ubr4, Ufl1, Unkl, Vamp3, Vamp8, Vhl, Wwp1, Zbtb16, Znrf1, Znrf2